RNA degradation in Saccharomyces cerevisiae S288C
Subsystem of PanModel (Yeast-Species-GEMs, pan), a genome-scale metabolic model of Saccharomyces cerevisiae S288C. It holds 3 reactions and 2 genes.

1. enolase, EC 4.2.1.11
   2-phospho-D-glyceric acid <-> H2O + phosphoenolpyruvate  (cytoplasm)
   Genes: ERR2 [YPL281C]

2. phosphofructokinase, EC 2.7.1.11
   ATP + D-fructose 6-phosphate -> ADP + D-fructose 1,6-bisphosphate + H+  (cytoplasm)
   Genes: PFK1 [YGR240C]

3. phosphofructokinase (s7p), EC 2.7.1.11
   ATP + sedoheptulose 7-phosphate -> ADP + H+ + sedoheptulose 1,7-bisphosphate  (cytoplasm)
   Genes: PFK1 [YGR240C]

Genes: ERR2, PFK1